# Protein homeostasis > autophagy > nucleation complexes > regulatory component VPS30/ATG6

Organism: Brachypodium distachyon
Source: MapMan bin assignment (PLAZA 5.0)

Genes assigned to this bin (1):
- LOC100840314 (beclin-1-like protein)

Identifier: 19.3.2.2
Parent bin: Protein homeostasis > autophagy > nucleation complexes
